A KEGG organism pathway
Organism: Methylobacter sp. S3L5C (Prokaryotes > Bacteria > other Gammaproteobacteria > Methylobacter)
Projected from a reference pathway through KEGG orthologs, so not all of it need apply to this organism.

## Reaction sequence 1
1) L-Aspartate => 4-Phospho-L-aspartate. ATP + L-Aspartate <=> ADP + 4-Phospho-L-aspartate (R00480, EC 2.7.2.4). Catalysed by aspartate kinase: KKZ03_19780.
2) 4-Phospho-L-aspartate => L-Aspartate 4-semialdehyde. L-Aspartate 4-semialdehyde + Orthophosphate + NADP+ <=> 4-Phospho-L-aspartate + NADPH + H+ (R02291, EC 1.2.1.11). Catalysed by aspartate-semialdehyde dehydrogenase: KKZ03_14790.
3) L-Aspartate 4-semialdehyde => (2S,4S)-4-Hydroxy-2,3,4,5-tetrahydrodipicolinate. L-Aspartate 4-semialdehyde + Pyruvate <=> (2S,4S)-4-Hydroxy-2,3,4,5-tetrahydrodipicolinate + H2O (R10147, EC 4.3.3.7). Catalysed by 4-hydroxy-tetrahydrodipicolinate synthase: dapA (KKZ03_15865), KKZ03_17770.
4) (2S,4S)-4-Hydroxy-2,3,4,5-tetrahydrodipicolinate => 2,3,4,5-Tetrahydrodipicolinate. 2,3,4,5-Tetrahydrodipicolinate + NAD+ + H2O <=> (2S,4S)-4-Hydroxy-2,3,4,5-tetrahydrodipicolinate + NADH + H+ (R04198, EC 1.17.1.8). Catalysed by 4-hydroxy-tetrahydrodipicolinate reductase: dapB (KKZ03_07790). Alternatively: 2,3,4,5-Tetrahydrodipicolinate + NADP+ + H2O <=> (2S,4S)-4-Hydroxy-2,3,4,5-tetrahydrodipicolinate + NADPH + H+ (R04199, EC 1.17.1.8). Catalysed by 4-hydroxy-tetrahydrodipicolinate reductase: dapB.
5) 2,3,4,5-Tetrahydrodipicolinate => N-Succinyl-2-L-amino-6-oxoheptanedioate. Succinyl-CoA + 2,3,4,5-Tetrahydrodipicolinate + H2O <=> CoA + N-Succinyl-2-L-amino-6-oxoheptanedioate (R04365, EC 2.3.1.117). Catalysed by 2,3,4,5-tetrahydropyridine-2,6-dicarboxylate N-succinyltransferase: dapD (KKZ03_04085).
6) N-Succinyl-2-L-amino-6-oxoheptanedioate <=> N-Succinyl-LL-2,6-diaminoheptanedioate. N-Succinyl-LL-2,6-diaminoheptanedioate + 2-Oxoglutarate <=> N-Succinyl-2-L-amino-6-oxoheptanedioate + L-Glutamate (R04475, EC 2.6.1.17). Catalysed by acetylornithine/N-succinyldiaminopimelate aminotransferase: KKZ03_21385; N-succinyldiaminopimelate aminotransferase: dapC (KKZ03_04080).
7) N-Succinyl-LL-2,6-diaminoheptanedioate => LL-2,6-Diaminoheptanedioate. N-Succinyl-LL-2,6-diaminoheptanedioate + H2O <=> Succinate + LL-2,6-Diaminoheptanedioate (R02734, EC 3.5.1.18). Catalysed by succinyl-diaminopimelate desuccinylase: dapE (KKZ03_04105).
8) LL-2,6-Diaminoheptanedioate <=> meso-2,6-Diaminoheptanedioate (R02735, EC 5.1.1.7). Catalysed by diaminopimelate epimerase: dapF (KKZ03_02485).
9) meso-2,6-Diaminoheptanedioate => L-Lysine. meso-2,6-Diaminoheptanedioate <=> L-Lysine + CO2 (R00451, EC 4.1.1.20). Catalysed by diaminopimelate decarboxylase: lysA (KKZ03_02480).

## Further reactions
meso-2,6-Diaminoheptanedioate => UDP-N-acetylmuramoyl-L-alanyl-gamma-D-glutamyl-meso-2,6-diaminopimelate. ATP + UDP-N-acetylmuramoyl-L-alanyl-D-glutamate + meso-2,6-Diaminoheptanedioate <=> ADP + Orthophosphate + UDP-N-acetylmuramoyl-L-alanyl-gamma-D-glutamyl-meso-2,6-diaminopimelate (R02788, EC 6.3.2.13). Catalysed by UDP-N-acetylmuramoyl-L-alanyl-D-glutamate--2,6-diaminopimelate ligase: KKZ03_07240.
UDP-N-acetylmuramoyl-L-alanyl-gamma-D-glutamyl-meso-2,6-diaminopimelate => UDP-N-acetylmuramoyl-L-alanyl-D-glutamyl-6-carboxy-L-lysyl-D-alanyl-D-alanine. ATP + UDP-N-acetylmuramoyl-L-alanyl-gamma-D-glutamyl-meso-2,6-diaminopimelate + D-Alanyl-D-alanine <=> ADP + Orthophosphate + UDP-N-acetylmuramoyl-L-alanyl-D-glutamyl-6-carboxy-L-lysyl-D-alanyl-D-alanine (R04617, EC 6.3.2.10). Catalysed by UDP-N-acetylmuramoyl-tripeptide--D-alanyl-D-alanine ligase: KKZ03_07245.
L-Homoserine <=> L-Aspartate 4-semialdehyde. L-Homoserine + NAD+ <=> L-Aspartate 4-semialdehyde + NADH + H+ (R01773, EC 1.1.1.3). Catalysed by homoserine dehydrogenase: KKZ03_17345.
L-Homoserine <=> L-Aspartate 4-semialdehyde. L-Homoserine + NADP+ <=> L-Aspartate 4-semialdehyde + NADPH + H+ (R01775, EC 1.1.1.3). Catalysed by homoserine dehydrogenase: KKZ03_17345.

This pathway is Lysine biosynthesis - Methylobacter sp. S3L5C.
KEGG pathway mesl00300
Class: Metabolism > Amino acid metabolism

## Modules complete in this genome
Lysine biosynthesis, succinyl-DAP pathway, aspartate => lysine (M00016)
